Tetrahydrofolate interconversion in Altericroceibacterium endophyticum

Class: One-carbon metabolism. Proteins placed by automatic annotation (unreviewed entries).

Member: glycine hydroxymethyltransferase (EC 2.1.2.1); D-alanine 2-hydroxymethyltransferase (EC 2.1.2.7). Genes: glyA (GRI91_02425, A0A6I4T0Y3), glyA (GRI91_02275, A0A6I4T123)
  (6R)-5,10-methylene-5,6,7,8-tetrahydrofolate + glycine + H2O = (6S)-5,6,7,8-tetrahydrofolate + L-serine [RHEA:15481]
  (6R)-5,10-methylene-5,6,7,8-tetrahydrofolate + D-alanine + H2O = 2-methylserine + (6S)-5,6,7,8-tetrahydrofolate [RHEA:10064]
Member: methylenetetrahydrofolate reductase (NADH) (EC 1.5.1.54); methylenetetrahydrofolate reductase [NAD(P)H] (EC 1.5.1.20). Genes: GRI91_05745 (A0A6I4T5Q3)
  (6S)-5-methyl-5,6,7,8-tetrahydrofolate + NAD(+) = (6R)-5,10-methylene-5,6,7,8-tetrahydrofolate + NADH + H(+) [RHEA:19821]
Member: methylenetetrahydrofolate dehydrogenase (NADP(+)) (EC 1.5.1.5); methenyltetrahydrofolate cyclohydrolase (EC 3.5.4.9). Genes: folD (GRI91_05755, A0A6I4T4V7), folD (GRI91_08990, A0A6I4T7Q6)
  (6R)-5,10-methylene-5,6,7,8-tetrahydrofolate + NADP(+) = (6R)-5,10-methenyltetrahydrofolate + NADPH [RHEA:22812]
  (6R)-5,10-methenyltetrahydrofolate + H2O = (6R)-10-formyltetrahydrofolate + H(+) [RHEA:23700]
